Lysine degradation - Caldanaerobacter subterraneus subsp. tengcongensis
KEGG pathway tte00310
Organism: Caldanaerobacter subterraneus subsp. tengcongensis (Prokaryotes > Bacteria > Clostridia > Caldanaerobacter)
Genes are placed on KEGG's reference pathway by orthology. The organism may not use every step.
Class: Metabolism > Amino acid metabolism

Reactions
- Acetoacetyl-CoA => Acetyl-CoA. 2 Acetyl-CoA <=> CoA + Acetoacetyl-CoA (R00238, EC 2.3.1.9). Catalysed by acetyl-CoA C-acetyltransferase: PaaJ (TTE0549).
- Enzyme N6-(dihydrolipoyl)lysine => Enzyme N6-(lipoyl)lysine. Enzyme N6-(dihydrolipoyl)lysine + NAD+ <=> Enzyme N6-(lipoyl)lysine + NADH + H+ (R07618, EC 1.8.1.4). Catalysed by dihydrolipoyl dehydrogenase: Lpd2 (TTE1674), Lpd (TTE0088).
- Cadaverine => 5-Aminopentanal. Cadaverine + 2-Oxoglutarate <=> 5-Aminopentanal + L-Glutamate (R12214, EC 2.6.1.82). Catalysed by putrescine aminotransferase: ArgD (TTE2339).
- L-Lysine <=> (3S)-3,6-Diaminohexanoate (R00461, EC 5.4.3.2). Catalysed by lysine 2,3-aminomutase: KamA (TTE0723).
- (3S)-3,6-Diaminohexanoate <=> (3S,5S)-3,5-Diaminohexanoate (R03275, EC 5.4.3.3). Catalysed by beta-lysine 5,6-aminomutase alpha subunit: TTE0726; beta-lysine 5,6-aminomutase beta subunit: TTE0727.
- (3S,5S)-3,5-Diaminohexanoate <=> (S)-5-Amino-3-oxohexanoic acid. (3S,5S)-3,5-Diaminohexanoate + H2O + NAD+ <=> (S)-5-Amino-3-oxohexanoic acid + Ammonia + NADH + H+ (R03349, EC 1.4.1.11). Catalysed by L-erythro-3,5-diaminohexanoate dehydrogenase: TTE0722.
- (S)-5-Amino-3-oxohexanoic acid => Acetoacetate + L-3-Aminobutyryl-CoA. (S)-5-Amino-3-oxohexanoic acid + Acetyl-CoA <=> L-3-Aminobutyryl-CoA + Acetoacetate (R10564, EC 2.3.1.247). Catalysed by 3-keto-5-aminohexanoate cleavage enzyme: TTE0719.
- L-3-Aminobutyryl-CoA => Crotonoyl-CoA. L-3-Aminobutyryl-CoA <=> Crotonoyl-CoA + Ammonia (R03030, EC 4.3.1.14). Catalysed by 3-aminobutyryl-CoA ammonia-lyase: TTE0718.
- Acetoacetate + Butanoyl-CoA => Acetoacetyl-CoA. Butanoyl-CoA + Acetoacetate <=> Butanoic acid + Acetoacetyl-CoA (R01365, EC 2.8.3.9). Catalysed by acetate CoA/acetoacetate CoA-transferase alpha subunit: AtoD (TTE0720); acetate CoA/acetoacetate CoA-transferase beta subunit: AtoA (TTE0721).
- D-Lysine <=> (2R,5S)-2,5-Diaminohexanoate (R02852, EC 5.4.3.3). Catalysed by beta-lysine 5,6-aminomutase alpha subunit: TTE0726; beta-lysine 5,6-aminomutase beta subunit: TTE0727.
- (2R,5S)-2,5-Diaminohexanoate <=> 2-Amino-5-oxohexanoate. (2R,5S)-2,5-Diaminohexanoate + H2O + NAD+ <=> 2-Amino-5-oxohexanoate + Ammonia + NADH + H+ (R04687, EC 1.4.1.12). Catalysed by 2,4-diaminopentanoate dehydrogenase: TTE1234.
- (2R,5S)-2,5-Diaminohexanoate <=> 2-Amino-5-oxohexanoate. (2R,5S)-2,5-Diaminohexanoate + H2O + NADP+ <=> 2-Amino-5-oxohexanoate + Ammonia + NADPH + H+ (R04688, EC 1.4.1.12). Catalysed by 2,4-diaminopentanoate dehydrogenase: TTE1234.
